Pathway: Phenylalanine, tyrosine and tryptophan biosynthesis - Hymenobacter sedentarius
KEGG pathway hyg00400
Organism: Hymenobacter sedentarius (Prokaryotes > Bacteria > Bacteroidota > Hymenobacter)
Derived from the reference map by orthology, which does not show that the pathway is active here.
Class: Metabolism > Amino acid metabolism

Tryptophan biosynthesis, chorismate => tryptophan (module M00023, complete in this genome)
Step 1: Chorismate => Anthranilate. Chorismate + Ammonia <=> Anthranilate + Pyruvate + H2O (R00985, EC 4.1.3.27). Catalysed by anthranilate synthase component I: AUC43_15855; anthranilate synthase component II: AUC43_15850. Alternatively: Chorismate + L-Glutamine <=> Anthranilate + Pyruvate + L-Glutamate (R00986, EC 4.1.3.27). Catalysed by anthranilate synthase component I: AUC43_15855; anthranilate synthase component II: AUC43_15850.
Step 2: Anthranilate <=> N-(5-Phospho-D-ribosyl)anthranilate. N-(5-Phospho-D-ribosyl)anthranilate + Diphosphate <=> Anthranilate + 5-Phospho-alpha-D-ribose 1-diphosphate (R01073, EC 2.4.2.18). Catalysed by anthranilate phosphoribosyltransferase: AUC43_15845.
Step 3: N-(5-Phospho-D-ribosyl)anthranilate <=> 1-(2-Carboxyphenylamino)-1-deoxy-D-ribulose 5-phosphate (R03509, EC 5.3.1.24). Catalysed by phosphoribosylanthranilate isomerase: AUC43_15835.
Step 4: 1-(2-Carboxyphenylamino)-1-deoxy-D-ribulose 5-phosphate <=> Indoleglycerol phosphate. 1-(2-Carboxyphenylamino)-1-deoxy-D-ribulose 5-phosphate <=> Indoleglycerol phosphate + CO2 + H2O (R03508, EC 4.1.1.48). Catalysed by indole-3-glycerol phosphate synthase: AUC43_15840.
Step 5: Indoleglycerol phosphate <=> L-Tryptophan. L-Serine + Indoleglycerol phosphate <=> L-Tryptophan + D-Glyceraldehyde 3-phosphate + H2O (R02722, EC 4.2.1.20). Catalysed by tryptophan synthase alpha chain: AUC43_15825; tryptophan synthase beta chain: AUC43_15830.

Shikimate pathway, phosphoenolpyruvate + erythrose-4P => chorismate (module M00022, partly present)
Step 1: Phosphoenolpyruvate + D-Erythrose 4-phosphate => 2-Dehydro-3-deoxy-D-arabino-heptonate 7-phosphate. Phosphoenolpyruvate + D-Erythrose 4-phosphate + H2O <=> 2-Dehydro-3-deoxy-D-arabino-heptonate 7-phosphate + Orthophosphate (R01826, EC 2.5.1.54). Catalysed by 3-deoxy-7-phosphoheptulonate synthase: AUC43_15820.
Step 2: 2-Dehydro-3-deoxy-D-arabino-heptonate 7-phosphate => 3-Dehydroquinate. 2-Dehydro-3-deoxy-D-arabino-heptonate 7-phosphate <=> 3-Dehydroquinate + Orthophosphate (R03083, EC 4.2.3.4). Catalysed by 3-dehydroquinate synthase: AUC43_19335.
Step 3: 3-Dehydroquinate <=> 3-Dehydroshikimate. 3-Dehydroquinate <=> 3-Dehydroshikimate + H2O (R03084, EC 4.2.1.10). Catalysed by 3-dehydroquinate dehydratase II: AUC43_13335.
Step 4: 3-Dehydroshikimate <=> Shikimate. Reaction R02413. No gene is listed for this step.
Step 5: Shikimate => Shikimate 3-phosphate. ATP + Shikimate <=> ADP + Shikimate 3-phosphate (R02412, EC 2.7.1.71). Catalysed by shikimate kinase: AUC43_06005.
Step 6: Shikimate 3-phosphate <=> 5-O-(1-Carboxyvinyl)-3-phosphoshikimate. Phosphoenolpyruvate + Shikimate 3-phosphate <=> Orthophosphate + 5-O-(1-Carboxyvinyl)-3-phosphoshikimate (R03460, EC 2.5.1.19). Catalysed by 3-phosphoshikimate 1-carboxyvinyltransferase: AUC43_19330.
Step 7: 5-O-(1-Carboxyvinyl)-3-phosphoshikimate => Chorismate. 5-O-(1-Carboxyvinyl)-3-phosphoshikimate <=> Chorismate + Orthophosphate (R01714, EC 4.2.3.5). Catalysed by chorismate synthase: AUC43_06540.

Phenylalanine biosynthesis, chorismate => phenylpyruvate => phenylalanine (module M00024, partly present)
Step 1: Chorismate <=> Prephenate (R01715, EC 5.4.99.5). Catalysed by chorismate mutase: AUC43_03120, AUC43_19345.
Step 2: Prephenate => Phenylpyruvate. Prephenate <=> Phenylpyruvate + H2O + CO2 (R01373, EC 4.2.1.51). Catalysed by prephenate dehydratase: AUC43_03135.
Step 3: Phenylpyruvate <=> L-Phenylalanine. L-Phenylalanine + 2-Oxoglutarate <=> Phenylpyruvate + L-Glutamate (R00694, EC 2.6.1.1, 2.6.1.9). Catalysed by aspartate aminotransferase: AUC43_00980, AUC43_12120, AUC43_14815, AUC43_16580; histidinol-phosphate aminotransferase: AUC43_14515.

Tyrosine biosynthesis, chorismate => HPP => tyrosine (module M00025, partly present)
Step 1: Chorismate <=> Prephenate. Reaction R01715 (AUC43_03120, AUC43_19345), as in step 1 of module M00024.
Step 2: Prephenate <=> 3-(4-Hydroxyphenyl)pyruvate. Prephenate + NAD+ <=> 3-(4-Hydroxyphenyl)pyruvate + CO2 + NADH + H+ (R01728, EC 1.3.1.12). Catalysed by prephenate dehydrogenase: AUC43_03125.
Step 3: 3-(4-Hydroxyphenyl)pyruvate <=> L-Tyrosine. L-Tyrosine + 2-Oxoglutarate <=> 3-(4-Hydroxyphenyl)pyruvate + L-Glutamate (R00734, EC 2.6.1.1, 2.6.1.9). Catalysed by aspartate aminotransferase: AUC43_00980, AUC43_12120, AUC43_14815, AUC43_16580; histidinol-phosphate aminotransferase: AUC43_14515.

Further reactions
* L-Arogenate => L-Phenylalanine. L-Arogenate <=> L-Phenylalanine + H2O + CO2 (R00691, EC 4.2.1.51). Catalysed by prephenate dehydratase: AUC43_03135.
* Indoleglycerol phosphate <=> Indole. Indoleglycerol phosphate <=> Indole + D-Glyceraldehyde 3-phosphate (R02340, EC 4.2.1.20). Catalysed by tryptophan synthase alpha chain: AUC43_15825; tryptophan synthase beta chain: AUC43_15830.
* Indole => L-Tryptophan. L-Serine + Indole <=> L-Tryptophan + H2O (R00674, EC 4.2.1.20). Catalysed by tryptophan synthase alpha chain: AUC43_15825; tryptophan synthase beta chain: AUC43_15830.
* L-Phenylalanine => L-Tyrosine. Tetrahydrobiopterin + L-Phenylalanine + Oxygen <=> Dihydrobiopterin + L-Tyrosine + H2O (R01795, EC 1.14.16.1). Catalysed by phenylalanine-4-hydroxylase: AUC43_10645, AUC43_15815.

Modules complete in this genome
* Tryptophan biosynthesis, chorismate => tryptophan (M00023)
